Target: Cdk2
Organism: Rattus norvegicus (translated from human by orthology)
Evidence: text mining, prediction, high-throughput screens or automatic expansion of pathway diagrams; not curated as such by hand
Identifier: Q63699
Protein name: Cyclin-dependent kinase 2

Text-mined or predicted regulation:
1. Phosphorylation at Thr14 by Cdk2 [REACH; PMID 10074425]; Npas2 [REACH; PMID 28333141]; Mefv [Sparser; PMID 10074425]; Elf4 [Sparser; PMID 10074425]
2. Phosphorylation at Tyr15 by Cables1 [REACH, Reactome, Sparser; PMID 11585773, 18794154, 25361894]; Cdk2 [REACH, RLIMS-P; PMID 10074425, 20462953]; Cdk7 [RLIMS-P; PMID 14551212]; A6HIV7 [REACH; PMID 19440053]; Npas2 [REACH; PMID 28333141]; A6J4J4 [REACH; PMID 20469912]; Myt1 [REACH; PMID 24419005]; Mefv [Sparser; PMID 10074425]; Elf4 [Sparser; PMID 10074425]; Egf [Sparser; PMID 27485204]; Fyn [KEA; PMID 17570479]; A6HQC8 [Reactome]
3. Phosphorylation at Thr160 by Rasgrf1 [REACH; PMID 25788262]; Ada [REACH; PMID 26398439]; LOC100361259 [REACH; PMID 24807543]; Rpl13 [REACH; PMID 24807543]; A6HIV7 [REACH; PMID 19440053]; Cbs [REACH; PMID 21372285]; Pa2g4 [RLIMS-P; PMID 14597612]; Prkaa1 [PhosphoNetworks]; Cdk12 [REACH]